N(7)-methylguanine-tRNA biosynthesis in Aequorivita viscosa

Class: tRNA modification. Proteins placed by automatic annotation (unreviewed entries).

Member: tRNA (guanine(46)-N(7))-methyltransferase (EC 2.1.1.33). Genes: trmB (SAMN04487908_105144, A0A1M6DYG5)
  guanosine(46) in tRNA + S-adenosyl-L-methionine = N(7)-methylguanosine(46) in tRNA + S-adenosyl-L-homocysteine [RHEA:42708]
